Type II diabetes mellitus - Vicugna pacos (alpaca)
KEGG pathway vpc04930
Organism: Vicugna pacos (alpaca) (Eukaryotes > Animals > Mammals > Artiodactyla)
Genes are placed on KEGG's reference pathway by orthology. The organism may not use every step.
Class: Human Diseases > Endocrine and metabolic disease

[Interactions and regulation (reference wiring, genes placed by orthology)]
  ADIPOQ acts indirectly on SLC2A4.
  INS activates INSR.
  INSR activates IRS1 and IRS1/IRS4/102538912 [IRS3].
  INSR acts indirectly on MAPK1/MAPK3.
  IRS1/IRS4/102538912 [IRS3] activates PIK3CD group (PIK3CD, PIK3CB, PIK3CA, PIK3R1, PIK3R3, PIK3R2).
  PIK3CD group acts indirectly on SLC2A4, MTOR and PRKCZ.
  PRKCZ inhibits IRS1/IRS4/102538912 [IRS3] by phosphorylation.
  MTOR inhibits IRS1/IRS4/102538912 [IRS3] by phosphorylation.
  IRS1 activates PIK3CD group.
  MAPK1/MAPK3 acts indirectly on IRS1/IRS4/102538912 [IRS3].
  TNF acts indirectly on IKBKB, MAPK8/MAPK10/MAPK9 and MTOR.
  MAPK8/MAPK10/MAPK9 inhibits IRS1/IRS4/102538912 [IRS3] by phosphorylation.
  MAPK8/MAPK10/MAPK9 is linked to Fatty acid (relation type not given).
  IKBKB inhibits IRS1/IRS4/102538912 [IRS3] by phosphorylation.
  IKBKB is linked to Fatty acid (relation type not given).
  SOCS1 group (SOCS1, SOCS2, SOCS3, SOCS4) inhibits IRS1/IRS4/102538912 [IRS3] and INSR.
  PRKCE/PRKCD inhibits IRS1/IRS4/102538912 [IRS3] by phosphorylation.
  PRKCE/PRKCD is linked to D-Glucose (relation type not given).
  PDX1/102526624 [IPF1] induces expression of INS.
  ABCC8 is linked to ATP (relation type not given).
  ABCC8 acts indirectly on CACNA1A group (CACNA1A, CACNA1B, CACNA1C, CACNA1D, CACNA1E, CACNA1G).
  CACNA1A group is linked to INS via Calcium cation.
  KCNJ11 is linked to ATP and Potassium cation (relation type not given).
  KCNJ11 acts indirectly on CACNA1A group.
  SLC2A2 is linked to D-Glucose (relation type not given).
  HK1 group (HK1, HK3, HK2, HKDC1, GCK) is linked to D-Glucose (relation type not given).
  HK1 group acts indirectly on PKM/PKLR.
  PKM/PKLR is linked to Pyruvate (relation type not given).

[Genes]
  HK1 (102530131): LOW QUALITY PROTEIN: hexokinase-1 [K00844; EC 2.7.1.1]
  HK3 (102532150): hexokinase-3 [K00844; EC 2.7.1.1]
  HK2 (102538146): hexokinase-2 [K00844; EC 2.7.1.1]
  HKDC1 (102539927): hexokinase HKDC1 isoform X2 [K00844; EC 2.7.1.1]
  PKM (116276520): pyruvate kinase PKM isoform X1 [K00873; EC 2.7.1.40]
  PIK3CD (102524821): phosphatidylinositol 4,5-bisphosphate 3-kinase catalytic subunit delta isoform [K00922; EC 2.7.1.153]
  PIK3CB (102540289): phosphatidylinositol 4,5-bisphosphate 3-kinase catalytic subunit beta isoform [K00922; EC 2.7.1.153]
  PIK3CA (102543068): phosphatidylinositol 4,5-bisphosphate 3-kinase catalytic subunit alpha isoform [K00922; EC 2.7.1.153]
  PIK3R1 (102532395): phosphatidylinositol 3-kinase regulatory subunit alpha isoform X1 [K02649]
  PIK3R3 (102536225): phosphoinositide-3-kinase regulatory subunit alpha/beta/delta [K02649]
  PIK3R2 (102536302): phosphatidylinositol 3-kinase regulatory subunit beta [K02649]
  TNF (102541924): tumor necrosis factor [K03156]
  CACNA1A (102529757): LOW QUALITY PROTEIN: voltage-dependent P/Q-type calcium channel subunit alpha-1A [K04344]
  MAPK1 (102528720): mitogen-activated protein kinase 1 [K04371; EC 2.7.11.24]
  MAPK3 (102536713): mitogen-activated protein kinase 3 [K04371; EC 2.7.11.24]
  MAPK8 (102528221): mitogen-activated protein kinase 8 isoform X1 [K04440; EC 2.7.11.24]
  MAPK10 (102539859): mitogen-activated protein kinase 10 [K04440; EC 2.7.11.24]
  MAPK9 (102543430): mitogen-activated protein kinase 9 isoform X1 [K04440; EC 2.7.11.24]
  INS (116285510): insulin [K04526]
  INSR (102544508): insulin receptor isoform X3 [K04527; EC 2.7.10.1]
  SOCS1 (102526023): suppressor of cytokine signaling 1 [K04694]
  SOCS2 (102529072): suppressor of cytokine signaling 2 [K04695]
  SOCS3 (102543930): suppressor of cytokine signaling 3 [K04696]
  SOCS4 (102532736): suppressor of cytokine signaling 4 [K04697]
  CACNA1B (102539072): LOW QUALITY PROTEIN: voltage-dependent N-type calcium channel subunit alpha-1B [K04849]
  CACNA1C (102538871): LOW QUALITY PROTEIN: voltage-dependent L-type calcium channel subunit alpha-1C [K04850]
  CACNA1D (102539274): voltage-dependent L-type calcium channel subunit alpha-1D isoform X1 [K04851]
  CACNA1E (102526462): voltage-dependent R-type calcium channel subunit alpha-1E [K04852]
  CACNA1G (102538143): voltage-dependent T-type calcium channel subunit alpha-1G isoform X3 [K04854]
  KCNJ11 (102535108): potassium inwardly-rectifying channel subfamily J member 11 [K05004]
  ABCC8 (102534857): ATP-binding cassette subfamily C (CFTR/MRP) member 8 [K05032]
  PRKCD (102537750): protein kinase C delta type [K06068; EC 2.7.11.13]
  SLC2A4 (102536880): solute carrier family 2, facilitated glucose transporter member 4 isoform X1 [K07191]
  MTOR (102529880): LOW QUALITY PROTEIN: serine/threonine-protein kinase mTOR [K07203; EC 2.7.11.1]
  IKBKB (102528824): inhibitor of nuclear factor kappa-B kinase subunit beta isoform X1 [K07209; EC 2.7.11.10]
  ADIPOQ (102528589): adiponectin [K07296]
  SLC2A2 (102540787): solute carrier family 2, facilitated glucose transporter member 2 isoform X1 [K07593]
  102526624: insulin promoter factor 1 [K07594]
  PDX1 (116283274): insulin promoter factor 1 [K07594]
  PKLR (102542351): pyruvate kinase PKLR isoform X2 [K12406; EC 2.7.1.40]
  GCK (102535882): LOW QUALITY PROTEIN: hexokinase-4 [K12407; EC 2.7.1.2]
  IRS1 (102533840): insulin receptor substrate 1 [K16172]
  102538912: insulin receptor substrate 3 [K17445]
  IRS4 (102528920): LOW QUALITY PROTEIN: insulin receptor substrate 4 [K17446]
  PRKCE (102533967): protein kinase C epsilon type isoform X1 [K18050; EC 2.7.11.13]
  PRKCZ (102544003): protein kinase C zeta type [K18952; EC 2.7.11.13]
